# Valine, leucine and isoleucine degradation - Thermovirga lienii
KEGG pathway tli00280
Organism: Thermovirga lienii (Prokaryotes > Bacteria > Synergistota > Thermovirga)
Genes are placed on KEGG's reference pathway by orthology. The organism may not use every step.
Class: Metabolism > Amino acid metabolism

Propanoyl-CoA metabolism, propanoyl-CoA => succinyl-CoA (module M00741, partly present)
1. Propanoyl-CoA => (S)-Methylmalonyl-CoA. Reaction R01859. No gene is listed for this step.
2. (S)-Methylmalonyl-CoA <=> (R)-Methylmalonyl-CoA. (R)-Methylmalonyl-CoA <=> (S)-Methylmalonyl-CoA (R02765, EC 5.1.99.1). Catalysed by methylmalonyl-CoA/ethylmalonyl-CoA epimerase: Tlie_0403.
3. (R)-Methylmalonyl-CoA <=> Succinyl-CoA (R00833, EC 5.4.99.2). Catalysed by methylmalonyl-CoA mutase, N-terminal domain: Tlie_0401; methylmalonyl-CoA mutase, C-terminal domain: Tlie_0402.

Further reactions
  L-Leucine <=> 4-Methyl-2-oxopentanoate. L-Leucine + 2-Oxoglutarate <=> 4-Methyl-2-oxopentanoate + L-Glutamate (R01090, EC 2.6.1.42). Catalysed by branched-chain amino acid aminotransferase: Tlie_1705, Tlie_1706.
  (S)-3-Hydroxy-3-methylglutaryl-CoA => Acetoacetate. (S)-3-Hydroxy-3-methylglutaryl-CoA <=> Acetyl-CoA + Acetoacetate (R01360, EC 4.1.3.4). Catalysed by hydroxymethylglutaryl-CoA lyase: Tlie_1835.
  L-Valine <=> 3-Methyl-2-oxobutanoic acid. L-Valine + 2-Oxoglutarate <=> 3-Methyl-2-oxobutanoic acid + L-Glutamate (R01214, EC 2.6.1.42). Catalysed by branched-chain amino acid aminotransferase: Tlie_1705, Tlie_1706.
  L-Isoleucine <=> (S)-3-Methyl-2-oxopentanoic acid. L-Isoleucine + 2-Oxoglutarate <=> (S)-3-Methyl-2-oxopentanoic acid + L-Glutamate (R02199, EC 2.6.1.42). Catalysed by branched-chain amino acid aminotransferase: Tlie_1705, Tlie_1706.
